Organism: Solanum tuberosum

Inferred computationally, by protein orthology, from the curated rice pathway; names of forms and residue numbers follow that pathway's proteins.

Steps (the source gives no order):

Step 1: Formation of L-Gln from L-Glu in cytosol
Inputs: NH3 + ATP + L-Glu
Outputs: ADP + L-Gln + Pi
Takes place in: cytosol
Enzyme or catalyst: Homologues of glutamate-ammonia ligase, glutamine synthetase activity (EC 6.3.1.2)
Where:
  L-Glu = L-glutamate(1-)
  L-Gln = L-glutamine zwitterion
  Homologues of glutamate-ammonia ligase = any of LOC102595103, LOC102596495
Leads on, in another pathway, to: L-glutamine+2-oxaloglutarate+ 2 reduced ferredoxins->2 L-glutamate+2 oxidized ferredoxins

Step 2: nitrate reductase (NADH)
Inputs: H+ + NADH + NO3-
Outputs: H2O + NAD+ + Nitrite
Takes place in: cytosol
Enzyme or catalyst: NR3, nitrate reductase (NADH) activity (EC 1.7.1.1)
Where:
  NO3- = nitrate

Members (3): LOC102595103, LOC102596495, NR3

These steps make up the pathway: Nitrate assimilation
Plant Reactome R-STU-1119291; GO: nitrate assimilation (GO:0042128)

Parent pathway: Inorganic nutrients metabolism